Heme O biosynthesis in Marinomonas piezotolerans

Class: Porphyrin-containing compound metabolism. Proteins placed by automatic annotation (unreviewed entries).

Sub-pathway: heme O from protoheme
Step 1 of 1: heme o synthase (EC 2.5.1.141). Genes: cyoE (DN730_05820, A0A370UBK0)
  heme b + (2E,6E)-farnesyl diphosphate + H2O = Fe(II)-heme o + diphosphate [RHEA:28070]
